EMBL GEMs Actinoalloteichus cyanogriseus NRRL B 2194: Transport
Organism: Actinoalloteichus cyanogriseus NRRL B 2194
83 reactions and 81 genes.
The model file names no subsystems; reactions are grouped by the subsystem or pathway that their identifiers have in BiGG, VMH, KEGG or MetaCyc, so a group may be only a fragment of its pathway.

1. 2 Phosphoglycolate transport inout via proton symport (2PGLYCt6)
   H+ [extracellular space] + 2-Phosphoglycolate [extracellular space] <=> 2-Phosphoglycolate [cytosol] + H+ [cytosol]

2. 3  AMP transport inout via proton symport (3AMPt6)
   3'-AMP [extracellular space] + H+ [extracellular space] <=> H+ [cytosol] + 3'-AMP [cytosol]

3. 3  CMP transport in via proton symport (3CMPt6)
   3'-cmp [extracellular space] + H+ [extracellular space] <=> H+ [cytosol] + 3'-cmp [cytosol]

4. Guanosine 3  phsophate transport inout via proton symport (3GMPt6)
   3'-GMP [extracellular space] + H+ [extracellular space] <=> H+ [cytosol] + 3'-GMP [cytosol]

5. 3  UMP transport in via proton symport (3UMPt6)
   3'-UMP [extracellular space] + H+ [extracellular space] <=> H+ [cytosol] + 3'-UMP [cytosol]

6. 5 Methylthio D ribose transport inout via proton symport (5MTRt2)
   5-Methylthio-D-ribose [extracellular space] + H+ [extracellular space] <=> 5-Methylthio-D-ribose [cytosol] + H+ [cytosol]

7. L arabinitol transport via passive diffusion (ABTt_1)
   L Arabinitol [extracellular space] <=> L Arabinitol [cytosol]

8. ACYSBMNt
   Acetyl-cystine-bimane [cytosol] <=> Acetyl-cystine-bimane [extracellular space]

9. L-arabinose transport via ABC system (ARBabc), EC 3.6.3.17
   ATP [cytosol] + H2O [cytosol] + L-Arabinose [extracellular space] => ADP [cytosol] + L-Arabinose [cytosol] + H+ [cytosol] + Phosphate [cytosol]
   Genes: WP_030228041.1

10. L-arabinose transport via proton symport (ARBt2r)
   L-Arabinose [extracellular space] + H+ [extracellular space] <=> L-Arabinose [cytosol] + H+ [cytosol]
   Genes: WP_026420233.1

11. Arbutin transport via PEPPyr PTS (ARBTpts)
   Phosphoenolpyruvate [cytosol] + Arbutin [extracellular space] => Arbutin 6-phosphate [cytosol] + Pyruvate [cytosol]

12. L aspartate reversible transport via proton symport (ASPt2r)
   L-Aspartate [extracellular space] + H+ [extracellular space] <=> L-Aspartate [cytosol] + H+ [cytosol]
   Genes: WP_030104807.1

13. BMNt
   Bimane [cytosol] <=> Bimane [extracellular space]

14. Calcium efflux  via ABC system (CA2abc1), EC 3.6.3, 3.6.3.8
   ATP [cytosol] + Calcium [cytosol] + H2O [cytosol] => ADP [cytosol] + H+ [cytosol] + Phosphate [cytosol] + Calcium [extracellular space]
   Genes: WP_030105045.1

15. Cadmium transport out via ABC system (CD2abc1), EC 3.6.3.46
   ATP [cytosol] + Cadmium [cytosol] + H2O [cytosol] => ADP [cytosol] + H+ [cytosol] + Phosphate [cytosol] + Cadmium [extracellular space]
   Genes: WP_026419227.1

16. Cadminum transport out via antiport (CD2t4)
   Cadmium [cytosol] + H+ [extracellular space] + Potassium [extracellular space] => H+ [cytosol] + Potassium [cytosol] + Cadmium [extracellular space]
   Genes: WP_051712959.1

17. Choline transport via ABC system (CHLabc)
   ATP [cytosol] + H2O [cytosol] + Choline [extracellular space] => ADP [cytosol] + Choline [cytosol] + H+ [cytosol] + Phosphate [cytosol]
   Genes: WP_026419269.1 and WP_026419270.1 and WP_030105024.1 and WP_051314172.1

18. Chloride transport via proton antiport (2:1) (periplasm) (CLt3r_2)
   H+ [cytosol] + 2 Chloride [extracellular space] <=> 2 Chloride [cytosol] + H+ [extracellular space]

19. Cobalt (Co+2) transport via diffusion (extracellular to cytoplasm) (COBALTt5)
   Co2+ [cytosol] <=> Co2+ [extracellular space]
   Genes: WP_026417189.1

20. L-carnitine transport via ABC system (CRNabc)
   ATP [cytosol] + H2O [cytosol] + L-Carnitine [extracellular space] => ADP [cytosol] + L-Carnitine [cytosol] + H+ [cytosol] + Phosphate [cytosol]
   Genes: WP_026419269.1 and WP_026419270.1 and WP_030105024.1 and WP_051314172.1

21. D-alanine transport via proton symport (DALAt2r)
   D-Alanine [extracellular space] + H+ [extracellular space] <=> D-Alanine [cytosol] + H+ [cytosol]
   Genes: WP_030104923.1

22. Dipeptide transport via ABC system  cgly (DIPEPabc15)
   ATP [cytosol] + H2O [cytosol] + Cys-Gly [extracellular space] => ADP [cytosol] + Cys-Gly [cytosol] + H+ [cytosol] + Phosphate [cytosol]
   Genes: WP_026418027.1 and WP_026418160.1 and WP_030104164.1 and WP_051313682.1

23. Iron (II) transport via ABC system (FE2abc)
   ATP [cytosol] + H2O [cytosol] + Fe2+ [extracellular space] => ADP [cytosol] + Fe2+ [cytosol] + H+ [cytosol] + Phosphate [cytosol]
   Genes: WP_030105364.1 or (WP_026420389.1 and WP_030107177.1)

24. Iron (III) transport via ABC system (FE3abc), EC 3.6.3.30
   ATP [cytosol] + H2O [cytosol] + Fe3+ [extracellular space] => ADP [cytosol] + Fe3+ [cytosol] + H+ [cytosol] + Phosphate [cytosol]
   Genes: (WP_026420389.1 and WP_030107177.1) or (WP_026420175.1 and WP_026420176.1 and WP_051313979.1) or (WP_026420176.1 and WP_026420214.1 and WP_051313979.1)

25. D-fructose transport in via proton symport (periplasm) (FRUt3)
   D-Fructose [periplasm] + H+ [periplasm] => D-Fructose [cytosol] + H+ [cytosol]
   Genes: WP_030104350.1

26. Fumarate reversible transport via symport (FUMt2r)
   Fumarate [extracellular space] + H+ [extracellular space] <=> Fumarate [cytosol] + H+ [cytosol]
   Genes: WP_051712750.1

27. D-galactonate transport via proton symport, reversible (GALCTNt2r)
   D-Galactonate [extracellular space] + H+ [extracellular space] <=> D-Galactonate [cytosol] + H+ [cytosol]
   Genes: WP_035275434.1 or WP_081715489.1

28. D galactose transport in via proton symport (GALt2)
   D-Galactose [extracellular space] + H+ [extracellular space] => D-Galactose [cytosol] + H+ [cytosol]
   Genes: WP_026420233.1

29. D-galacturonate transport via proton symport, reversible (GALURt2r)
   D-Galacturonate [extracellular space] + H+ [extracellular space] <=> D-Galacturonate [cytosol] + H+ [cytosol]
   Genes: WP_051314387.1 or WP_081715668.1

30. D-glucose transport via ABC system (GLCabc), EC 3.6.3.17
   ATP [cytosol] + H2O [cytosol] + D-Glucose [extracellular space] => ADP [cytosol] + D-Glucose [cytosol] + H+ [cytosol] + Phosphate [cytosol]
   Genes: WP_026417282.1 and WP_026417283.1 and WP_026417284.1

31. D gluconate transport via proton symport (GLCNt2ir)
   H+ [extracellular space] + D Gluconate [extracellular space] => H+ [cytosol] + D Gluconate [cytosol]
   Genes: WP_026419498.1

32. D-gluconate transport via proton symport, reversible (GLCNt2r)
   D-Gluconate [extracellular space] + H+ [extracellular space] <=> D-Gluconate [cytosol] + H+ [cytosol]
   Genes: WP_026419498.1

33. D-glucuronate transport via proton symport, reversible (GLCURt2r)
   D-Glucuronate [extracellular space] + H+ [extracellular space] <=> D-Glucuronate [cytosol] + H+ [cytosol]
   Genes: WP_051314387.1 or WP_081715668.1

34. L-glutamine transport via ABC system (GLNabc), EC 3.6.3.21
   ATP [cytosol] + H2O [cytosol] + L-Glutamine [extracellular space] => ADP [cytosol] + L-Glutamine [cytosol] + H+ [cytosol] + Phosphate [cytosol]
   Genes: (WP_026417903.1 and WP_026418615.1 and WP_051713239.1) or (WP_026417902.1 and WP_026418295.1 and WP_026418296.1 and WP_030103898.1)

35. L-glutamate transport via ABC system (GLUabc), EC 3.6.3.21
   ATP [cytosol] + H2O [cytosol] + L-Glutamate [extracellular space] => ADP [cytosol] + L-Glutamate [cytosol] + H+ [cytosol] + Phosphate [cytosol]
   Genes: WP_026417902.1 and WP_026418296.1

36. L glutamate transport via proton symport  reversible (GLUt2r)
   L-Glutamate [extracellular space] + H+ [extracellular space] <=> L-Glutamate [cytosol] + H+ [cytosol]
   Genes: WP_030104807.1

37. Glucan transport via ATP transporter (GLUCAN2abc)
   ATP [cytosol] + H2O [cytosol] + Beta-1,3/1,4-glucan (Barley, n=6, Glc beta1->3,4 Glc) [extracellular space] => ADP [cytosol] + H+ [cytosol] + Phosphate [cytosol] + Beta-1,3/1,4-glucan (Barley, n=6, Glc beta1->3,4 Glc) [cytosol]

38. Glucan transport via ATP transporter (GLUCANabc)
   ATP [cytosol] + H2O [cytosol] + Beta-1,3/1,4-glucan (Barley, n=4, Glc beta1->3,4 Glc) [extracellular space] => ADP [cytosol] + H+ [cytosol] + Phosphate [cytosol] + Beta-1,3/1,4-glucan (Barley, n=4, Glc beta1->3,4 Glc) [cytosol]

39. Na+/glutamate symport (GLUt4)
   L-Glutamate [extracellular space] + Sodium [extracellular space] => L-Glutamate [cytosol] + Sodium [cytosol]
   Genes: WP_030104807.1

40. Glycine betaine transport via ABC system (GLYBabc)
   ATP [cytosol] + H2O [cytosol] + Glycine betaine [extracellular space] => ADP [cytosol] + Glycine betaine [cytosol] + H+ [cytosol] + Phosphate [cytosol]
   Genes: WP_026419269.1 and WP_026419270.1 and WP_030105024.1 and WP_051314172.1

41. Glycine betaine transport via proton symport, reversible (GLYBt2r)
   Glycine betaine [extracellular space] + H+ [extracellular space] <=> Glycine betaine [cytosol] + H+ [cytosol]
   Genes: WP_081893529.1

42. Glycogen transport in (GLYCOGENt)
   Glycogen [extracellular space] => Glycogen [cytosol]

43. Glycerol transport via uniport (facilitated diffusion) (GLYCt1)
   Glycerol [extracellular space] => Glycerol [cytosol]
   Genes: WP_030227620.1

44. Hexanesulfonate transport via ABC system (HEXSabc)
   ATP [cytosol] + H2O [cytosol] + Hexanesulfonate [extracellular space] => ADP [cytosol] + H+ [cytosol] + Phosphate [cytosol] + Hexanesulfonate [cytosol]

45. Mercury transport (HGt)
   Hg2+ [extracellular space] <=> Hg2+ [cytosol]
   Genes: WP_026420118.1

46. Ydroxyphenylacetate transport in via proton symporter (HPACt2r)
   H+ [extracellular space] + 4-Hydroxyphenylacetate [extracellular space] <=> H+ [cytosol] + 4-Hydroxyphenylacetate [cytosol]
   Genes: WP_035275495.1

47. Hydroquinone transport inout via proton symport (HQNt6)
   H+ [extracellular space] + Hydroquinone [extracellular space] <=> H+ [cytosol] + Hydroquinone [cytosol]

48. Potassium ABC transporter (Kabc), EC 3.6.3.12
   ATP [cytosol] + H2O [cytosol] + Potassium [extracellular space] => ADP [cytosol] + H+ [cytosol] + Potassium [cytosol] + Phosphate [cytosol]
   Genes: WP_026417103.1 and WP_026417104.1 and WP_026417105.1

49. Lactose transport via ABC system (import) (LCTSabc)
   ATP [cytosol] + H2O [cytosol] + Lactose [extracellular space] => ADP [cytosol] + H+ [cytosol] + Lactose [cytosol] + Phosphate [cytosol]
   Genes: (WP_026418580.1 and WP_026419623.1 and WP_026420122.1) or (WP_026418717.1 and WP_026419040.1 and WP_051313997.1)

50. L LACt3 (L_LACt3)
   L-Lactate [cytosol] + H+ [extracellular space] => H+ [cytosol] + L-Lactate [extracellular space]
   Genes: WP_030146989.1

51. L malate reversible transport via proton symport (MALt2r)
   H+ [extracellular space] + L-Malate [extracellular space] <=> H+ [cytosol] + L-Malate [cytosol]
   Genes: WP_051712750.1

52. Na+/malate symporter (MALt5)
   L-Malate [extracellular space] + Sodium [extracellular space] => L-Malate [periplasm] + Sodium [periplasm]

53. Maltose transport via ABC system (MALTabc), EC 3.6.3.19
   ATP [cytosol] + H2O [cytosol] + Maltose [extracellular space] => ADP [cytosol] + H+ [cytosol] + Maltose [cytosol] + Phosphate [cytosol]
   Genes: WP_026417282.1 and WP_026417283.1 and WP_026417284.1

54. MALTHPabc
   ATP [cytosol] + H2O [cytosol] + Maltoheptaose [extracellular space] => ADP [cytosol] + H+ [cytosol] + Maltoheptaose [cytosol] + Phosphate [cytosol]
   Genes: WP_026417282.1 and WP_026417283.1 and WP_026417284.1

55. Mannotetraose transport via ABC transporter (MANTTRabc)
   ATP [cytosol] + H2O [cytosol] + Mannotetraose [extracellular space] => ADP [cytosol] + H+ [cytosol] + Phosphate [cytosol] + Mannotetraose [cytosol]

56. Melibiose transport via ABC system (import) (MELIBabc)
   ATP [cytosol] + H2O [cytosol] + Melibiose [extracellular space] => ADP [cytosol] + H+ [cytosol] + Melibiose [cytosol] + Phosphate [cytosol]

57. L-methionine transport via ABC system (METabc)
   ATP [cytosol] + H2O [cytosol] + L-Methionine [extracellular space] => ADP [cytosol] + H+ [cytosol] + L-Methionine [cytosol] + Phosphate [cytosol]
   Genes: WP_016697053.1 and WP_026417414.1 and WP_030104254.1

58. Magnesium transport in/out via permease (no H+) (MGt5)
   Magnesium [extracellular space] => Magnesium [cytosol]
   Genes: WP_026417072.1 or WP_026417189.1

59. Manganese transport via ABC system (MNabc), EC 3.6.3.35
   ATP [cytosol] + H2O [cytosol] + Mn2+ [extracellular space] => ADP [cytosol] + H+ [cytosol] + Mn2+ [cytosol] + Phosphate [cytosol]
   Genes: WP_030105132.1 or (WP_030105982.1 and WP_030226871.1 and WP_051713086.1 and WP_081893548.1)

60. Manganese transport in via proton symport (MNt2)
   H+ [extracellular space] + Mn2+ [extracellular space] => H+ [cytosol] + Mn2+ [cytosol]
   Genes: WP_030147016.1

61. Nitrate transport in via proton symport (NO3t2)
   H+ [extracellular space] + Nitrate [extracellular space] => H+ [cytosol] + Nitrate [cytosol]

62. O-antigen unit (O5) translocase (OAO5t3pp)
   H+ [periplasm] + Undecaprenyl diphosphate galactose-rhamnose-mannose-abequose-acetyl [cytosol] => H+ [cytosol] + Undecaprenyl diphosphate galactose-rhamnose-mannose-abequose-acetyl [periplasm]

63. O-antigen unit (O5) translocase (OAO5t3ex)
   Undecaprenyl diphosphate galactose-rhamnose-mannose-abequose-acetyl [periplasm] => Undecaprenyl diphosphate galactose-rhamnose-mannose-abequose-acetyl [extracellular space]

64. Pdima translocase (PDIMAT)
   Phthiocerol dimycocerosate A (Mtb) [cytosol] => Phthiocerol dimycocerosate A (Mtb) [extracellular space]

65. Phosphate transport via ABC system (PIabc), EC 3.6.3.27
   ATP [cytosol] + H2O [cytosol] + Phosphate [extracellular space] => ADP [cytosol] + H+ [cytosol] + 2 Phosphate [cytosol]
   Genes: WP_026419671.1

66. L-proline transport via ABC system (PROabc)
   ATP [cytosol] + H2O [cytosol] + L-Proline [extracellular space] => ADP [cytosol] + H+ [cytosol] + Phosphate [cytosol] + L-Proline [cytosol]
   Genes: WP_026419269.1 and WP_026419270.1 and WP_030105024.1 and WP_051314172.1

67. Putrescine transport via ABC system (PTRCabc), EC 3.6.3.31
   ATP [cytosol] + H2O [cytosol] + Putrescine [extracellular space] => ADP [cytosol] + H+ [cytosol] + Phosphate [cytosol] + Putrescine [cytosol]
   Genes: WP_026419926.1 and WP_030104876.1 and WP_030104879.1 and WP_035292795.1

68. Raffinose transport in via proton symport (RAFFINt2)
   H+ [extracellular space] + Raffinose [extracellular space] => H+ [cytosol] + Raffinose [cytosol]

69. D-ribose transport via ABC system (RIBabc), EC 3.6.3.17
   ATP [cytosol] + H2O [cytosol] + D-Ribose [extracellular space] => ADP [cytosol] + H+ [cytosol] + Phosphate [cytosol] + D-Ribose [cytosol]
   Genes: (WP_026417282.1 and WP_026417283.1 and WP_026417284.1) or (WP_026418175.1 and WP_030228100.1 and WP_051314178.1)

70. SKMt2
   H+ [extracellular space] + Shikimate [extracellular space] <=> H+ [cytosol] + Shikimate [cytosol]
   Genes: WP_030105597.1

71. Sulfur diffusion (St)
   Sulfur [extracellular space] <=> Sulfur [cytosol]
   Genes: none (spontaneous)

72. Tartrate/succinate antiporter (TARTRt7)
   Succinate [cytosol] + L-tartrate [extracellular space] <=> L-tartrate [cytosol] + Succinate [extracellular space]
   Genes: WP_035275495.1

73. Thymine transport inout via proton symport (THMt6)
   H+ [extracellular space] + Thymine [extracellular space] <=> H+ [cytosol] + Thymine [cytosol]

74. L threonine reversible transport via proton symport (THRt2r)
   H+ [extracellular space] + L-Threonine [extracellular space] <=> H+ [cytosol] + L-Threonine [cytosol]
   Genes: WP_026417566.1

75. Trehalose  transport via ABC system (TREabc)
   ATP [cytosol] + H2O [cytosol] + Trehalose [extracellular space] => ADP [cytosol] + H+ [cytosol] + Phosphate [cytosol] + Trehalose [cytosol]
   Genes: WP_026417282.1 and WP_026417283.1 and WP_026417284.1

76. Uracil transport in via proton symport (URAt2)
   H+ [extracellular space] + Uracil [extracellular space] => H+ [cytosol] + Uracil [cytosol]
   Genes: WP_030105843.1

77. Urate permease (URATEt_1)
   H+ [extracellular space] + Urate [extracellular space] <=> H+ [cytosol] + Urate [cytosol]

78. D-xylose transport via ABC system (XYLabc)
   ATP [cytosol] + H2O [cytosol] + D-Xylose [extracellular space] => ADP [cytosol] + H+ [cytosol] + Phosphate [cytosol] + D-Xylose [cytosol]
   Genes: (WP_026417282.1 and WP_026417283.1 and WP_026417284.1) or (WP_030105470.1 and WP_035291908.1 and WP_051712936.1)

79. D-xylose transport in via proton symport (XYLt2)
   H+ [extracellular space] + D-Xylose [extracellular space] => H+ [cytosol] + D-Xylose [cytosol]
   Genes: WP_026420233.1

80. Copper transport via ABC system (Cuabc), EC 3.6.3.4
   ATP [cytosol] + H2O [cytosol] + Cu2+ [extracellular space] => ADP [cytosol] + Cu2+ [cytosol] + H+ [cytosol] + Phosphate [cytosol]
   Genes: WP_081893298.1

81. Copper export via ATPase (Cut1), EC 3.6.3.4
   ATP [cytosol] + Cu2+ [cytosol] + H2O [cytosol] => ADP [cytosol] + H+ [cytosol] + Phosphate [cytosol] + Cu2+ [extracellular space]
   Genes: WP_026419226.1 or WP_026419227.1 or WP_081715653.1 or WP_081893298.1

82. Zinc transport out via antiport (ZN2t4)
   Zinc [cytosol] + H+ [extracellular space] + Potassium [extracellular space] => H+ [cytosol] + Potassium [cytosol] + Zinc [extracellular space]
   Genes: WP_051712959.1

83. Zinc transport via ABC system (ZNabc), EC 3.6.3.5
   ATP [cytosol] + H2O [cytosol] + Zinc [extracellular space] => ADP [cytosol] + H+ [cytosol] + Phosphate [cytosol] + Zinc [cytosol]
   Genes: WP_030105132.1

Genes: WP_030228041.1, WP_026420233.1, WP_030104807.1, WP_030105045.1, WP_026419227.1, WP_051712959.1, WP_026419269.1, WP_026419270.1, WP_030105024.1, WP_051314172.1, WP_026417189.1, WP_081893298.1, WP_026419226.1, WP_081715653.1, WP_030104923.1, WP_026418027.1, WP_026418160.1, WP_030104164.1, WP_051313682.1, WP_030105364.1, WP_026420389.1, WP_030107177.1, WP_026420175.1, WP_026420176.1, WP_051313979.1, WP_026420214.1, WP_030104350.1, WP_051712750.1, WP_035275434.1, WP_081715489.1, WP_051314387.1, WP_081715668.1, WP_026417282.1, WP_026417283.1, WP_026417284.1, WP_026419498.1, WP_026417903.1, WP_026418615.1, WP_051713239.1, WP_026417902.1, WP_026418295.1, WP_026418296.1, WP_030103898.1, WP_081893529.1, WP_030227620.1, WP_026420118.1, WP_035275495.1, WP_026417103.1, WP_026417104.1, WP_026417105.1, WP_026418580.1, WP_026419623.1, WP_026420122.1, WP_026418717.1, WP_026419040.1, WP_051313997.1, WP_030146989.1, WP_016697053.1, WP_026417414.1, WP_030104254.1, WP_026417072.1, WP_030105132.1, WP_030105982.1, WP_030226871.1, WP_051713086.1, WP_081893548.1, WP_030147016.1, WP_026419671.1, WP_026419926.1, WP_030104876.1, WP_030104879.1, WP_035292795.1, WP_026418175.1, WP_030228100.1, WP_051314178.1, WP_030105597.1, WP_026417566.1, WP_030105843.1, WP_030105470.1, WP_035291908.1, WP_051712936.1